Organism: Arabidopsis thaliana
Source: MapMan bin assignment (PLAZA 5.0)

Handover factor (1):
- GDC1 (Ankyrin repeat family protein)

Stromal sorting factor (2):
- AT2G24020 (Putative BCR, YbaB family COG0718)
- AT4G30620 (Putative BCR, YbaB family COG0718)

SRP43-SRP54 transit complex (2):
CPSRP54 CAO

Receptor (1):
CPFTSY

Insertase (2):
ALB3, ALB4

MapMan bin: Protein translocation > chloroplast > thylakoid membrane SRP insertion system
Identifier: 23.1.7
Parent bin: Protein translocation > chloroplast
Child terms with annotated genes: Protein translocation > chloroplast > thylakoid membrane SRP insertion system > TIC-to-SRP handover factor (LTD) (1); Protein translocation > chloroplast > thylakoid membrane SRP insertion system > stromal sorting factor (STIC2) (2); Protein translocation > chloroplast > thylakoid membrane SRP insertion system > SRP43-SRP54 transit complex (2); Protein translocation > chloroplast > thylakoid membrane SRP insertion system > SRP receptor protein (cpFtsY) (1); Protein translocation > chloroplast > thylakoid membrane SRP insertion system > membrane insertase (ALB3/ALB4) (2)
